Glyoxylate cycle in Paraburkholderia susongensis

Class: Carbohydrate metabolism. Proteins placed by automatic annotation (unreviewed entries).

Sub-pathway: (S)-malate from isocitrate
Step 2 of 2: malate synthase (EC 2.3.3.9). Genes: SAMN06265784_101239 (A0A1X7I1E5), glcB (SAMN06265784_102129, A0A1X7J2G1), glcB (SAMN06265784_10564, A0A1X7L674)
  glyoxylate + acetyl-CoA + H2O = (S)-malate + CoA + H(+) [RHEA:18181]
